Organism: Chitinibacter bivalviorum 2T18, genome GCF_013403565.1 (Betaproteobacteria); 9 of 9 orthologous groups of one pathway present.

- LpxA, Acyl-[acyl carrier protein]--UDP-N-acetylglucosamine O-acyltransferase (COG1043; EC 2.3.1.129): HQ393_RS06190 (WP_179357962.1, 258 aa)
  a (3R)-hydroxyacyl-[ACP] + UDP-N-acetyl-alpha-D-glucosamine = a UDP-3-O-[(3R)-3-hydroxyacyl]-N-acetyl-alpha-D-glucosamine + holo-[ACP]
- LpxC, UDP-3-O-acyl-N-acetylglucosamine deacetylase (COG0774; EC 3.5.1.108): HQ393_RS14995 (WP_179356075.1, 304 aa)
  a UDP-3-O-[(3R)-3-hydroxyacyl]-N-acetyl-alpha-D-glucosamine + H2O = a UDP-3-O-[(3R)-3-hydroxyacyl]-alpha-D-glucosamine + acetate
- LpxD, UDP-3-O-[3-hydroxymyristoyl] glucosamine N-acyltransferase (COG1044; EC 2.3.1.191): HQ393_RS06200 (WP_179357963.1, 353 aa)
  a UDP-3-O-[(3R)-3-hydroxyacyl]-alpha-D-glucosamine + a (3R)-hydroxyacyl-[ACP] = a UDP-2-N,3-O-bis[(3R)-3-hydroxyacyl]-alpha-D-glucosamine + holo-[ACP] + H(+)
- LpxB, Lipid A disaccharide synthetase (COG0763; EC 2.4.1.182): HQ393_RS06185 (WP_179357961.1, 393 aa)
  a lipid X + a UDP-2-N,3-O-bis[(3R)-3-hydroxyacyl]-alpha-D-glucosamine = a lipid A disaccharide + UDP + H(+)
- LpxK, Tetraacyldisaccharide-1-P 4'-kinase (Lipid A 4'-kinase) (COG1663; EC 2.7.1.130): HQ393_RS00785 (WP_179356976.1, 364 aa)
  a lipid A disaccharide + ATP = a lipid IVA + ADP + H(+)
- KdsA, 3-deoxy-D-manno-octulosonic acid (KDO) 8-phosphate synthase (COG2877; EC 2.5.1.55): HQ393_RS03990 (WP_179357561.1, 279 aa)
  D-arabinose 5-phosphate + phosphoenolpyruvate + H2O = 3-deoxy-alpha-D-manno-2-octulosonate-8-phosphate + phosphate
- KdsB, CMP-2-keto-3-deoxyoctulosonic acid synthetase (COG1212; EC 2.7.7.38): HQ393_RS00795 (WP_179356978.1, 258 aa)
  3-deoxy-alpha-D-manno-oct-2-ulosonate + CTP = CMP-3-deoxy-beta-D-manno-octulosonate + diphosphate
- KdtA, 3-deoxy-D-manno-octulosonic-acid transferase (COG1519; EC 2.4.99.12;EC 2.4.99.13): HQ393_RS11900 (WP_179355383.1, 425 aa)
  a lipid IVA + CMP-3-deoxy-beta-D-manno-octulosonate = an alpha-Kdo-(2->6)-lipid IVA + CMP + H(+); an alpha-Kdo-(2->6)-lipid IVA + CMP-3-deoxy-beta-D-manno-octulosonate = an alpha-Kdo-(2->4)-alpha-Kdo-(2->6)-lipid IVA + CMP + H(+)
- LpxP, Palmitoleoyl-ACP: Kdo2-lipid-IV acyltransferase (COG1560; EC 2.3.1.242): HQ393_RS14840 (WP_179356034.1, 286 aa), HQ393_RS14845 (WP_179356036.1, 292 aa)
  (9Z)-hexadecenoyl-[ACP] + alpha-Kdo-(2->4)-alpha-Kdo-(2->6)-lipid IVA (E. coli) = (9Z)-hexadecenoyl-(Kdo)2-lipid IVA (E. coli) + holo-[ACP]

Pathway or system: Lipid A biosynthesis.
